4 hydroxyphenylacetate catabolism in Bordetella bronchialis AU3182
Subsystem of EMBL GEMs Bordetella bronchialis AU3182, a genome-scale metabolic model of Bordetella bronchialis AU3182. It holds 8 reactions and 8 genes.
The model file names no subsystems; reactions are grouped by the subsystem or pathway that their identifiers have in BiGG, VMH, KEGG or MetaCyc, so a group may be only a fragment of its pathway.

1. 4 hydroxyphenylacetate 3 monooxygenase FADH2, EC 1.14.14.9
   Flavin adenine dinucleotide reduced + O2 + 4-Hydroxyphenylacetate -> Flavin adenine dinucleotide oxidized + H2O + 3-4-Dihydroxyphenylacetate  (cytosol)
   Genes: WP_066356263.1

2. 3 4 dihydroxyphenylacetate 2 3 dioxygenase, EC 1.13.11.15
   O2 + 3-4-Dihydroxyphenylacetate -> H+ + 2-Hydroxy-5-carboxymethylmuconate-Semialdehyde  (cytosol)

3. 4 carboxy 2 hydroxymuconate 6 semialdehyde dehydrogenase, EC 1.2.1.60
   H2O + Nicotinamide adenine dinucleotide + 2-Hydroxy-5-carboxymethylmuconate-Semialdehyde -> 2 H+ + Nicotinamide adenine dinucleotide - reduced + 5-Carboxymethyl-2-hydroxymuconate  (cytosol)
   Genes: WP_066344319.1 or WP_066349718.1

4. 5 carboxymethyl 2 hydroxymuconate delta isomerase, EC 5.3.3.10
   5-Carboxymethyl-2-hydroxymuconate -> 5-Carboxy-2-oxohept-3-enedioate  (cytosol)

5. 5 carboxy 2 oxohept 3 enedioate decarboxylation
   H+ + 5-Carboxy-2-oxohept-3-enedioate -> CO2 + 2-Hydroxyhepta-2-4-dienedioate  (cytosol)
   Genes: WP_066352937.1 or WP_066353810.1 or WP_066356614.1

6. 2hh24dd hydratase
   H2O + 2-Hydroxyhepta-2-4-dienedioate -> 4-Hydroxy-2-ketopimelate  (cytosol)
   Genes: WP_066344437.1

7. 4h2kpi Lyase, EC 4.1.2.52
   4-Hydroxy-2-ketopimelate -> Pyruvate + Succinic semialdehyde  (cytosol)
   Genes: WP_066347972.1

8. 4 hydroxyphenylacetate 3 monooxygenase nadh, EC 1.14.14.9
   H+ + Nicotinamide adenine dinucleotide - reduced + O2 + 4-Hydroxyphenylacetate -> H2O + Nicotinamide adenine dinucleotide + 3-4-Dihydroxyphenylacetate  (cytosol)
   Genes: WP_066356263.1

Genes: WP_066344437.1, WP_066347972.1, WP_066356263.1, WP_066344319.1, WP_066349718.1, WP_066352937.1, WP_066353810.1, WP_066356614.1